NAD(+) biosynthesis in Frigidibacter mobilis

Class: Cofactor biosynthesis. Proteins placed by automatic annotation (unreviewed entries).

Sub-pathway: nicotinate D-ribonucleotide from nicotinate
Step 1 of 1: nicotinate phosphoribosyltransferase (EC 6.3.4.21). Genes: pncB (AKL17_0850, A0A165SHE4)
  5-phospho-alpha-D-ribose 1-diphosphate + nicotinate + ATP + H2O = nicotinate beta-D-ribonucleotide + ADP + phosphate + diphosphate [RHEA:36163]

Sub-pathway: deamido-NAD(+) from nicotinate D-ribonucleotide
Step 1 of 1: nicotinate-nucleotide adenylyltransferase (EC 2.7.7.18). Genes: nadD (AKL17_0294, A0A159YYJ7)
  nicotinate beta-D-ribonucleotide + ATP + H(+) = deamido-NAD(+) + diphosphate [RHEA:22860]

Sub-pathway: NAD(+) from deamido-NAD(+) (L-Gln route)
Step 1 of 1: NAD(+) synthase (glutamine-hydrolyzing) (EC 6.3.5.1). Genes: nadE (AKL17_0255, A0A159YYT3)
  deamido-NAD(+) + L-glutamine + ATP + H2O = L-glutamate + AMP + diphosphate + NAD(+) + H(+) [RHEA:24384]
